# Solute transport > carrier-mediated transport > MFS superfamily > DHA-1 family

Organism: Brassica oleracea
Source: MapMan bin assignment (PLAZA 5.0)

Solute transport > carrier-mediated transport > MFS superfamily > DHA-1 family > metal chelator transporter (ZIF/TOM) (11):
- BolC2t06584H
- BolC3t13217H
- BolC3t13218H
- BolC8t48457H
- BolC8t48464H
- BolC9t59094H
- BolC9t59101H
- BolC9t59172H
- BolC9t59173H
- BolC9t59180H
- BolC9t59187H

Solute transport > carrier-mediated transport > MFS superfamily > DHA-1 family > metal chelator transporter (TCR) (5):
BolC2t10317H, BolC3t18050H, BolC7t41073H, BolC7t43825H, BolC9t54211H

Solute transport > carrier-mediated transport > MFS superfamily > DHA-1 family > phosphate transporter (PHT5) (5):
- BolC9t56308H
- BolC9t54806H
- BolC1t01699H
- BolC7t41232H
- BolC9t54496H

Identifier: 24.2.2.2
Parent bin: Solute transport > carrier-mediated transport > MFS superfamily
Child terms with annotated genes: Solute transport > carrier-mediated transport > MFS superfamily > DHA-1 family > metal chelator transporter (ZIF/TOM) (11); Solute transport > carrier-mediated transport > MFS superfamily > DHA-1 family > metal chelator transporter (TCR) (5); Solute transport > carrier-mediated transport > MFS superfamily > DHA-1 family > phosphate transporter (PHT5) (5)
